# Various types of N-glycan biosynthesis - Cordyceps militaris
KEGG pathway cmt00513
Organism: Cordyceps militaris (Eukaryotes > Fungi > Ascomycetes > Sordariomycetes)
Projected from a reference pathway through KEGG orthologs, so not all of it need apply to this organism.
Class: Metabolism > Glycan biosynthesis and metabolism

N-glycan biosynthesis, high-mannose type (module M00074, partly present)
1) (Glc)2 (GlcNAc)2 (Man)9 (Asn)1 => (Glc)1 (GlcNAc)2 (Man)9 (Asn)1. H2O + G00171 <=> D-Glucose + G00010 (R05980, EC 3.2.1.207). Catalysed by mannosyl-oligosaccharide alpha-1,3-glucosidase: CCM_07128.
2) (Glc)1 (GlcNAc)2 (Man)9 (Asn)1 => (GlcNAc)2 (Man)9 (Asn)1. H2O + G00010 <=> D-Glucose + G00011 (R05981, EC 3.2.1.207). Catalysed by mannosyl-oligosaccharide alpha-1,3-glucosidase: CCM_07128.
3) (GlcNAc)2 (Man)9 (Asn)1 => (GlcNAc)2 (Man)8 (Asn)1. H2O + G00011 <=> D-Mannose + G10694 (R06722, EC 3.2.1.209). Catalysed by endoplasmic reticulum Man9GlcNAc2 1,2-alpha-mannosidase: CCM_08185.
4) (GlcNAc)2 (Man)8 (Asn)1 => (GlcNAc)2 (Man)5 (Asn)1. G10694 + 3 H2O <=> G00012 + 3 D-Mannose (R12479, EC 3.2.1.113). Catalysed by mannosyl-oligosaccharide alpha-1,2-mannosidase: CCM_04718, CCM_02902, CCM_08733, CCM_02744, CCM_01277.
5) (GlcNAc)2 (Man)5 (Asn)1 => (GlcNAc)2 (Man)9 (Asn)1. GDP-D-mannose + G10694 <=> GDP + G01813 (R08599, EC 2.4.1.232). Catalysed by alpha 1,6-mannosyltransferase: CCM_05217.

Further reactions
(Glc)3 (GlcNAc)2 (Man)9 (PP-Dol)1 + Protein asparagine => Dolichyl diphosphate + (Glc)3 (GlcNAc)2 (Man)9 (Asn)1. Protein asparagine + G00008 <=> Dolichyl diphosphate + G00009 (R05976, EC 2.4.99.18). Catalysed by dolichyl-diphosphooligosaccharide---protein glycosyltransferase subunit 4: CCM_08540; dolichyl-diphosphooligosaccharide---protein glycosyltransferase: CCM_06368; dolichyl-diphosphooligosaccharide---protein glycosyltransferase subunit 1 (ribophorin I): CCM_06282; dolichyl-diphosphooligosaccharide---protein glycosyltransferase subunit 2 (ribophorin II): CCM_07650; dolichyl-diphosphooligosaccharide---protein glycosyltransferase subunit DDOST/WBP1: CCM_01134.
UDP-N-acetyl-D-glucosamine + N-Acetyl-D-glucosaminyldiphosphodolichol <=> UDP + N,N'-Chitobiosyldiphosphodolichol (R05970, EC 2.4.1.141). Catalysed by beta-1,4-N-acetylglucosaminyltransferase: CCM_09129; beta-1,4-N-acetylglucosaminyltransferase: CCM_09110.
GDP-D-mannose + N,N'-Chitobiosyldiphosphodolichol <=> GDP + G00003 (R05972, EC 2.4.1.142). Catalysed by beta-1,4-mannosyltransferase: CCM_04210.
GDP-D-mannose + G00003 <=> GDP + G00004 (R05973, EC 2.4.1.132). Catalysed by alpha-1,3/alpha-1,6-mannosyltransferase: CCM_02067.
G00005 + GDP-D-mannose <=> G10526 + GDP (R06127, EC 2.4.1.131). Catalysed by alpha-1,2-mannosyltransferase: CCM_02472.
G10526 + GDP-D-mannose <=> G00006 + GDP (R06128, EC 2.4.1.131). Catalysed by alpha-1,2-mannosyltransferase: CCM_02472.
GDP-D-mannose + G00004 <=> GDP + G00005 (R06238, EC 2.4.1.257). Catalysed by alpha-1,3/alpha-1,6-mannosyltransferase: CCM_02067.
Dolichyl phosphate D-mannose + G00006 <=> Dolichyl phosphate + G10595 (R06258, EC 2.4.1.258). Catalysed by alpha-1,3-mannosyltransferase: CCM_00021.
Dolichyl phosphate D-mannose + G10596 <=> Dolichyl phosphate + G10597 (R06260, EC 2.4.1.260). Catalysed by alpha-1,6-mannosyltransferase: CCM_06927.
Dolichyl phosphate D-mannose + G10597 <=> Dolichyl phosphate + G00007 (R06261, EC 2.4.1.261). Catalysed by alpha-1,2-mannosyltransferase: CCM_00885.

Interactions and regulation (reference wiring, genes placed by orthology)
CCM_08185 [MAN1B] is linked to CCM_04718 [MAN1A_C] group (CCM_04718 [MAN1A_C], CCM_02902 [MAN1A_C], CCM_08733 [MAN1A_C], CCM_02744 [MAN1A_C], CCM_01277 [MAN1A_C]) (relation type not given).

Other genes on the map
CCM_06374: mannan polymerase complexes MNN9 subunit [K05529; EC 2.4.1.232]
CCM_02352: galactosyltransferase [K05531; EC 2.4.1.-]
CCM_01749: alpha-1,6-mannosyltransferase subunit, putative [K05532; EC 2.4.1.-]
CCM_00389: mannan polymerase II complex ANP1 subunit [K05533; EC 2.4.1.-]
CCM_09240: beta-hexosaminidase beta chain [K12373; EC 3.2.1.52]
CCM_03481: beta-hexosaminidase, putative [K12373; EC 3.2.1.52]
CCM_08995: beta-hexosaminidase precursor [K12373; EC 3.2.1.52]
